Hydrolases: acting on ester bonds (EC 3.1) in the metabolic network seed_Seed99287_1 of Salmonella typhimurium (strain LT2 / SGSC1412 / ATCC 700720)

- L-Histidinol-phosphate phosphohydrolase (rxn02160): L-histidinol phosphate + H2O => L-histidinol + phosphate [cytoplasm]. Genes: peg.1999. EC 3.1.3.15
- Lysophospholipase L1 (2-acylglycerophosphotidate, n-C12:0) (periplasm) (rxn08796): 1-dodecanoyl-sn-glycerol 3-phosphate + H2O <=> sn-glycerol 3-phosphate + H(+) + dodecanoate [cytoplasm]. Genes: peg.3820. EC 3.1.1.5
- Lysophospholipase L1 (2-acylglycerophosphotidate, n-C14:0) (periplasm) (rxn08797): sn-glycerol 3-phosphate + H(+) + tetradecanoate <=> 1-tetradecanoyl-sn-glycerol 3-phosphate + H2O [cytoplasm]. Genes: peg.3820. EC 3.1.1.5
- Lysophospholipase L1 (2-acylglycerophosphotidate, n-C18:0) (periplasm) (rxn08801): sn-glycerol 3-phosphate + H(+) + octadecanoate <=> 1-octadecanoyl-sn-glycero-3-phosphate + H2O [cytoplasm]. Genes: peg.3820. EC 3.1.1.5
- Lysophospholipase L1 (2-acylglycerophosphoglycerol, n-C12:0) (periplasm) (rxn08810): sn-glycero-3-phospho-(1'-rac-glycerol) + 2 H(+) + dodecanoate <=> 1-dodecanoyl-sn-glycero-3-phospho-(1'-sn-glycerol) + H2O [cytoplasm]. Genes: peg.3820. EC 3.1.1.5
- Lysophospholipase L2 (2-acylglycerophosphotidate, n-C12:0) (rxn08817): sn-glycerol 3-phosphate + dodecanoate <=> 2-dodecanoyl-sn-glycerol 3-phosphate + H2O [cytoplasm]. Genes: peg.3820. EC 3.1.1.5
- Lysophospholipase L2 (2-acylglycerophosphotidate, n-C14:0) (rxn08818): sn-glycerol 3-phosphate + tetradecanoate <=> 2-tetradecanoyl-sn-glycerol 3-phosphate + H2O [cytoplasm]. Genes: peg.3820. EC 3.1.1.5
- Lysophospholipase L2 (2-acylglycerophosphotidate, n-C16:0) (rxn08820): hexadecanoate + sn-glycerol 3-phosphate + 3 H(+) <=> 2-hexadecanoyl-sn-glycerol 3-phosphate + H2O [cytoplasm]. Genes: peg.3820. EC 3.1.1.5
- Lysophospholipase L2 (2-acylglycerophosphotidate, n-C18:0) (rxn08822): sn-glycerol 3-phosphate + 3 H(+) + octadecanoate <=> 2-octadecanoyl-sn-glycerol 3-phosphate + H2O [cytoplasm]. Genes: peg.3820. EC 3.1.1.5
- 2'-Deoxyuridine 5'-monophosphate phosphohydrolase (rxn01521): dUMP + H2O => 2'-deoxyuridine + phosphate [cytoplasm]. Genes: peg.2823 or peg.34 or peg.479 or peg.4384 or peg.3958. EC 3.1.3.5, 3.1.3.89, 3.1.3.2
- 2'-Deoxycytidine 5'-monophosphate phosphohydrolase (rxn01218): dCMP + H2O => 2'-deoxycytidine + phosphate [cytoplasm]. Genes: peg.34 or peg.479 or peg.3958. EC 3.1.3.5, 3.1.3.89, 3.1.3.2
- Thymidylate 5'-phosphohydrolase (rxn01145): dTMP + H2O => thymidine + phosphate [cytoplasm]. Genes: peg.34 or peg.479 or peg.3958. EC 3.1.3.5, 3.1.3.89
- 2'-Deoxyadenosine 5'-monophosphate phosphohydrolase (rxn01507): dAMP + H2O => 2'-deoxyadenosine + phosphate [cytoplasm]. Genes: peg.34 or peg.479 or peg.3958. EC 3.1.3.5, 3.1.3.89, 3.1.3.2
- dGTP triphosphohydrolase (rxn01352): H(+) + triphosphate + 2'-deoxyguanosine <=> dGTP + H2O [cytoplasm]. Genes: peg.206. EC 3.1.5.1
- 2-Phosphoglycolate phosphohydrolase (rxn00980): 2-phosphoglycolate + H2O => glycolate + phosphate [cytoplasm]. Genes: peg.3362. EC 3.1.3.18
- Phospholipase A1 (phosphatidate, n-C12:0) (periplasm) (rxn09123): dodecanoate + 2-dodecanoyl-sn-glycerol 3-phosphate <=> 1,2-didodecanoyl-sn-glycerol 3-phosphate + H2O [cytoplasm]. Genes: peg.3816. EC 3.1.1.32
- Phospholipase A1 (phosphatidylethanolamine, n-C16:0) (periplasm) (rxn09133): hexadecanoate + H(+) + 2-hexadecanoyl-sn-glycero-3-phosphoethanolamine <=> 1,2-dihexadecanoyl-sn-glycero-3-phosphoethanolamine + H2O [cytoplasm]. Genes: peg.3816. EC 3.1.1.32
- Phospholipase A2 (phosphatidate, n-C12:0) (periplasm) (rxn09144): 1-dodecanoyl-sn-glycerol 3-phosphate + 2 H(+) + dodecanoate <=> 1,2-didodecanoyl-sn-glycerol 3-phosphate + H2O [cytoplasm]. Genes: peg.3816. EC 3.1.1.4
- R04594 (rxn03150): alpha-ribazole 5'-phosphate + H2O => alpha-ribazole + phosphate [cytoplasm]. Genes: peg.623. EC 3.1.3.73
- Lysophospholipase L1 (2-acylglycerophosphotidate, n-C14:1) (periplasm) (rxn08798): sn-glycerol 3-phosphate + tetradecenoic acid <=> 1-(7Z-tetradecenoyl)-sn-glycero-3-phosphate(2-) + H2O [cytoplasm]. Genes: peg.3820. EC 3.1.1.5
- Lysophospholipase L1 (2-acylglycerophosphotidate, n-C16:1) (periplasm) (rxn08800): sn-glycerol 3-phosphate + hexadecenoate <=> 1-hexadec-9-enoyl-sn-glycerol 3-phosphate + H2O [cytoplasm]. Genes: peg.3820. EC 3.1.1.5
- Lysophospholipase L1 (2-acylglycerophosphotidate, n-C18:1) (periplasm) (rxn08802): sn-glycerol 3-phosphate + octadecenoate <=> 1-octadec-11-enoyl-sn-glycerol 3-phosphate + H2O [cytoplasm]. Genes: peg.3820. EC 3.1.1.5
- Lysophospholipase L1 (2-acylglycerophosphoethanolamine, n-C12:0) (periplasm) (rxn08803): sn-glycero-3-phosphoethanolamine + dodecanoate <=> 1-Acyl-sn-glycero-3-phosphoethanolamine dodecanoyl + H2O [cytoplasm]. Genes: peg.3820. EC 3.1.1.5
- Lysophospholipase L1 (2-acylglycerophosphoethanolamine, n-C14:0) (periplasm) (rxn08804): sn-glycero-3-phosphoethanolamine + tetradecanoate <=> 1-Acyl-sn-glycero-3-phosphoethanolamine tetradecanoyl + H2O [cytoplasm]. Genes: peg.3820. EC 3.1.1.5
- Lysophospholipase L1 (2-acylglycerophosphoethanolamine, n-C14:1) (periplasm) (rxn08805): sn-glycero-3-phosphoethanolamine + tetradecenoic acid <=> 1-Acyl-sn-glycero-3-phosphoethanolamine tetradec-7-enoyl + H2O [cytoplasm]. Genes: peg.3820. EC 3.1.1.5
- Lysophospholipase L1 (2-acylglycerophosphoethanolamine, n-C16:0) (periplasm) (rxn08806): hexadecanoate + sn-glycero-3-phosphoethanolamine <=> 1-Acyl-sn-glycero-3-phosphoethanolamine hexadecanoyl + H2O [cytoplasm]. Genes: peg.3820. EC 3.1.1.5
- Lysophospholipase L1 (2-acylglycerophosphoethanolamine, n-C16:1) (periplasm) (rxn08807): sn-glycero-3-phosphoethanolamine + hexadecenoate <=> 1-Acyl-sn-glycero-3-phosphoethanolamine hexadec-9-enoyl + H2O [cytoplasm]. Genes: peg.3820. EC 3.1.1.5
- Lysophospholipase L1 (2-acylglycerophosphoethanolamine, n-C18:0) (periplasm) (rxn08808): L-2-Lysophosphatidylethanolamine + H2O => sn-glycero-3-phosphoethanolamine + octadecanoate [cytoplasm]. Genes: peg.3820. EC 3.1.1.5
- Lysophospholipase L1 (2-acylglycerophosphoethanolamine, n-C18:1) (periplasm) (rxn08809): sn-glycero-3-phosphoethanolamine + octadecenoate <=> L-2-Lysophosphatidylethanolamine + H2O [cytoplasm]. Genes: peg.3820. EC 3.1.1.5
- Lysophospholipase L1 (2-acylglycerophosphoglycerol, n-C14:0) (periplasm) (rxn08811): sn-glycero-3-phospho-(1'-rac-glycerol) + tetradecanoate <=> 1-Acyl-sn-glycero-3-phosphoglycerol tetradecanoyl + H2O [cytoplasm]. Genes: peg.3820. EC 3.1.1.5
- Lysophospholipase L1 (2-acylglycerophosphoglycerol, n-C14:1) (periplasm) (rxn08812): sn-glycero-3-phospho-(1'-rac-glycerol) + tetradecenoic acid <=> 1-Acyl-sn-glycero-3-phosphoglycerol tetradec-7-enoyl + H2O [cytoplasm]. Genes: peg.3820. EC 3.1.1.5
- Lysophospholipase L1 (2-acylglycerophosphoglycerol, n-C16:0) (periplasm) (rxn08813): hexadecanoate + sn-glycero-3-phospho-(1'-rac-glycerol) <=> 1-Acyl-sn-glycero-3-phosphoglycerol hexadecanoyl + H2O [cytoplasm]. Genes: peg.3820. EC 3.1.1.5
- Lysophospholipase L1 (2-acylglycerophosphoglycerol, n-C16:1) (periplasm) (rxn08814): sn-glycero-3-phospho-(1'-rac-glycerol) + hexadecenoate <=> 1-Acyl-sn-glycero-3-phosphoglycerol hexadec-9-enoyl + H2O [cytoplasm]. Genes: peg.3820. EC 3.1.1.5
- Lysophospholipase L1 (2-acylglycerophosphoglycerol, n-C18:0) (periplasm) (rxn08815): sn-glycero-3-phospho-(1'-rac-glycerol) + octadecanoate <=> 1-Acyl-sn-glycero-3-phosphoglycerol octadecanoyl + H2O [cytoplasm]. Genes: peg.3820. EC 3.1.1.5
- Lysophospholipase L1 (2-acylglycerophosphoglycerol, n-C18:1) (periplasm) (rxn08816): sn-glycero-3-phospho-(1'-rac-glycerol) + octadecenoate <=> 1-Acyl-sn-glycero-3-phosphoglycerol octadec-11-enoyl + H2O [cytoplasm]. Genes: peg.3820. EC 3.1.1.5
- Lysophospholipase L2 (2-acylglycerophosphotidate, n-C14:1) (rxn08819): sn-glycerol 3-phosphate + tetradecenoic acid <=> 2-tetradec-7-enoyl-sn-glycerol 3-phosphate + H2O [cytoplasm]. Genes: peg.3820. EC 3.1.1.5
- Lysophospholipase L2 (2-acylglycerophosphotidate, n-C16:1) (rxn08821): sn-glycerol 3-phosphate + hexadecenoate <=> 2-hexadec-9-enoyl-sn-glycerol 3-phosphate + H2O [cytoplasm]. Genes: peg.3820. EC 3.1.1.5
- Lysophospholipase L2 (2-acylglycerophosphotidate, n-C18:1) (rxn08823): sn-glycerol 3-phosphate + octadecenoate <=> 2-octadec-11-enoyl-sn-glycerol 3-phosphate + H2O [cytoplasm]. Genes: peg.3820. EC 3.1.1.5
- Lysophospholipase L2 (2-acylglycerophosphoethanolamine, n-C12:0) (rxn08838): sn-glycero-3-phosphoethanolamine + dodecanoate <=> 2-Acyl-sn-glycero-3-phosphoethanolamine dodecanoyl + H2O [cytoplasm]. Genes: peg.3820. EC 3.1.1.5
- Lysophospholipase L2 (2-acylglycerophosphoethanolamine, n-C14:0) (rxn08839): sn-glycero-3-phosphoethanolamine + tetradecanoate <=> 2-Acyl-sn-glycero-3-phosphoethanolamine tetradecanoyl + H2O [cytoplasm]. Genes: peg.3820. EC 3.1.1.5
- Lysophospholipase L2 (2-acylglycerophosphoethanolamine, n-C14:1) (rxn08840): sn-glycero-3-phosphoethanolamine + tetradecenoic acid <=> 2-Acyl-sn-glycero-3-phosphoethanolamine tetradec-7-enoyl + H2O [cytoplasm]. Genes: peg.3820. EC 3.1.1.5
- Lysophospholipase L2 (2-acylglycerophosphoethanolamine, n-C16:1) (rxn08842): sn-glycero-3-phosphoethanolamine + hexadecenoate <=> 2-Acyl-sn-glycero-3-phosphoethanolamine hexadec-9-enoyl + H2O [cytoplasm]. Genes: peg.3820. EC 3.1.1.5
- Lysophospholipase L2 (2-acylglycerophosphoethanolamine, n-C18:1) (rxn08844): sn-glycero-3-phosphoethanolamine + octadecenoate <=> 2-Acyl-sn-glycero-3-phosphoethanolamine octadec-11-enoyl + H2O [cytoplasm]. Genes: peg.3820. EC 3.1.1.5
- Lysophospholipase L2 (2-acylglycerophosphoglycerol, n-C12:0) (rxn08845): sn-glycero-3-phospho-(1'-rac-glycerol) + dodecanoate <=> 2-Acyl-sn-glycero-3-phosphoglycerol dodecanoyl + H2O [cytoplasm]. Genes: peg.3820. EC 3.1.1.5
- Lysophospholipase L2 (2-acylglycerophosphoglycerol, n-C14:0) (rxn08846): sn-glycero-3-phospho-(1'-rac-glycerol) + tetradecanoate <=> 2-Acyl-sn-glycero-3-phosphoglycerol tetradecanoyl + H2O [cytoplasm]. Genes: peg.3820. EC 3.1.1.5
- Lysophospholipase L2 (2-acylglycerophosphoglycerol, n-C14:1) (rxn08847): sn-glycero-3-phospho-(1'-rac-glycerol) + tetradecenoic acid <=> 2-Acyl-sn-glycero-3-phosphoglycerol tetradec-7-enoyl + H2O [cytoplasm]. Genes: peg.3820. EC 3.1.1.5
- Lysophospholipase L2 (2-acylglycerophosphoglycerol, n-C16:0) (rxn08848): hexadecanoate + sn-glycero-3-phospho-(1'-rac-glycerol) <=> 2-Acyl-sn-glycero-3-phosphoglycerol hexadecanoyl + H2O [cytoplasm]. Genes: peg.3820. EC 3.1.1.5
- Lysophospholipase L2 (2-acylglycerophosphoglycerol, n-C16:1) (rxn08849): sn-glycero-3-phospho-(1'-rac-glycerol) + hexadecenoate <=> 2-Acyl-sn-glycero-3-phosphoglycerol hexadec-9-enoyl + H2O [cytoplasm]. Genes: peg.3820. EC 3.1.1.5
- Lysophospholipase L2 (2-acylglycerophosphoglycerol, n-C18:0) (rxn08850): sn-glycero-3-phospho-(1'-rac-glycerol) + octadecanoate <=> 2-Acyl-sn-glycero-3-phosphoglycerol octadecanoyl + H2O [cytoplasm]. Genes: peg.3820. EC 3.1.1.5
- Lysophospholipase L2 (2-acylglycerophosphoglycerol, n-C18:1) (rxn08851): sn-glycero-3-phospho-(1'-rac-glycerol) + octadecenoate <=> 2-Acyl-sn-glycero-3-phosphoglycerol octadec-11-enoyl + H2O [cytoplasm]. Genes: peg.3820. EC 3.1.1.5
- phosphatidylglycerol phosphate phosphatase (periplasm, n-C14:0) (rxn09101): Phosphatidylglycerophosphate (didodecanoyl, n-C12:0) + H2O => Phosphatidylglycerol didodecanoyl + phosphate [cytoplasm]. Genes: peg.1656 or peg.405. EC 3.1.3.27
- phosphatidylglycerol phosphate phosphatase (periplasm, n-C14:0) (rxn09102): Phosphatidylglycerophosphate (ditetradecanoyl, n-C14:0) + H2O => Phosphatidylglycerol ditetradecanoyl + phosphate [cytoplasm]. Genes: peg.1656 or peg.405. EC 3.1.3.27
- phosphatidylglycerol phosphate phosphatase (periplasm, n-C14:1) (rxn09103): Phosphatidylglycerophosphate (ditetradec-7-enoyl, n-C14:1) + H2O => Phosphatidylglycerol ditetradec-7-enoyl + phosphate [cytoplasm]. Genes: peg.1656 or peg.405. EC 3.1.3.27
- phosphatidylglycerol phosphate phosphatase (periplasm, n-C18:1) (rxn09107): Phosphatidylglycerophosphate (dioctadec-11-enoyl, n-C18:1) + H2O => Phosphatidylglycerol dioctadec-11-enoyl + phosphate [cytoplasm]. Genes: peg.1656 or peg.405. EC 3.1.3.27
- Phospholipase A1 (phosphatidate, n-C14:0) (periplasm) (rxn09124): tetradecanoate + 2-tetradecanoyl-sn-glycerol 3-phosphate <=> 1,2-ditetradecanoyl-sn-glycerol 3-phosphate + H2O [cytoplasm]. Genes: peg.3816. EC 3.1.1.32
- Phospholipase A1 (phosphatidate, n-C14:1) (periplasm) (rxn09125): 2-tetradec-7-enoyl-sn-glycerol 3-phosphate + tetradecenoic acid <=> 1,2-ditetradec-7-enoyl-sn-glycerol 3-phosphate + H2O [cytoplasm]. Genes: peg.3816. EC 3.1.1.32
- Phospholipase A1 (phosphatidate, n-C16:1) (periplasm) (rxn09127): 2-hexadec-9-enoyl-sn-glycerol 3-phosphate + hexadecenoate <=> 1,2-dihexadec-9-enoyl-sn-glycerol 3-phosphate + H2O [cytoplasm]. Genes: peg.3816. EC 3.1.1.32
- Phospholipase A1 (phosphatidate, n-C18:1) (periplasm) (rxn09129): 2-octadec-11-enoyl-sn-glycerol 3-phosphate + octadecenoate <=> 1,2-dioctadec-11-enoyl-sn-glycerol 3-phosphate + H2O [cytoplasm]. Genes: peg.3816. EC 3.1.1.32
- Phospholipase A1 (phosphatidylethanolamine, n-C12:0) (periplasm) (rxn09130): 2-Acyl-sn-glycero-3-phosphoethanolamine dodecanoyl + dodecanoate <=> phosphatidylethanolamine didodecanoyl + H2O [cytoplasm]. Genes: peg.3816. EC 3.1.1.32
- Phospholipase A1 (phosphatidylethanolamine, n-C14:0) (periplasm) (rxn09131): phosphatidylethanolamine ditetradecanoyl + H2O <=> tetradecanoate + 2-Acyl-sn-glycero-3-phosphoethanolamine tetradecanoyl [cytoplasm]. Genes: peg.3816. EC 3.1.1.32
- Phospholipase A1 (phosphatidylethanolamine, n-C14:1) (periplasm) (rxn09132): 2-Acyl-sn-glycero-3-phosphoethanolamine tetradec-7-enoyl + tetradecenoic acid <=> phosphatidylethanolamine ditetradec-7-enoyl + H2O [cytoplasm]. Genes: peg.3816. EC 3.1.1.32
- Phospholipase A1 (phosphatidylethanolamine, n-C16:1) (periplasm) (rxn09134): 2-Acyl-sn-glycero-3-phosphoethanolamine hexadec-9-enoyl + hexadecenoate <=> phosphatidylethanolamine dihexadec-9enoyl + H2O [cytoplasm]. Genes: peg.3816. EC 3.1.1.32
- Phospholipase A1 (phosphatidylethanolamine, n-C18:1) (periplasm) (rxn09136): 2-Acyl-sn-glycero-3-phosphoethanolamine octadec-11-enoyl + octadecenoate <=> phosphatidylethanolamine dioctadec-11-enoyl + H2O [cytoplasm]. Genes: peg.3816. EC 3.1.1.32
- Phospholipase A1 (phosphatidylglycerol, n-C12:0) (periplasm) (rxn09137): 2-Acyl-sn-glycero-3-phosphoglycerol dodecanoyl + dodecanoate <=> Phosphatidylglycerol didodecanoyl + H2O [cytoplasm]. Genes: peg.3816. EC 3.1.1.32
- Phospholipase A1 (phosphatidylglycerol, n-C14:0) (periplasm) (rxn09138): Phosphatidylglycerol ditetradecanoyl + H2O <=> 2-Acyl-sn-glycero-3-phosphoglycerol tetradecanoyl + tetradecanoate [cytoplasm]. Genes: peg.3816. EC 3.1.1.32
- Phospholipase A1 (phosphatidylglycerol, n-C14:1) (periplasm) (rxn09139): Phosphatidylglycerol ditetradec-7-enoyl + H2O <=> 2-Acyl-sn-glycero-3-phosphoglycerol tetradec-7-enoyl + tetradecenoic acid [cytoplasm]. Genes: peg.3816. EC 3.1.1.32
- Phospholipase A1 (phosphatidylglycerol, n-C16:0) (periplasm) (rxn09140): hexadecanoate + 2-Acyl-sn-glycero-3-phosphoglycerol hexadecanoyl <=> Phosphatidylglycerol dihexadecanoyl + H2O [cytoplasm]. Genes: peg.3816. EC 3.1.1.32
- Phospholipase A1 (phosphatidylglycerol, n-C16:1) (periplasm) (rxn09141): 2-Acyl-sn-glycero-3-phosphoglycerol hexadec-9-enoyl + hexadecenoate <=> Phosphatidylglycerol dihexadec-9-enoyl + H2O [cytoplasm]. Genes: peg.3816. EC 3.1.1.32
- Phospholipase A1 (phosphatidylglycerol, n-C18:0) (periplasm) (rxn09142): 2-Acyl-sn-glycero-3-phosphoglycerol octadecanoyl + octadecanoate <=> Phosphatidylglycerol dioctadecanoyl + H2O [cytoplasm]. Genes: peg.3816. EC 3.1.1.32
- Phospholipase A1 (phosphatidylglycerol, n-C18:1) (periplasm) (rxn09143): 2-Acyl-sn-glycero-3-phosphoglycerol octadec-11-enoyl + octadecenoate <=> Phosphatidylglycerol dioctadec-11-enoyl + H2O [cytoplasm]. Genes: peg.3816. EC 3.1.1.32
- Phospholipase A2 (phosphatidate, n-C14:0) (periplasm) (rxn09145): 1-tetradecanoyl-sn-glycerol 3-phosphate + tetradecanoate <=> 1,2-ditetradecanoyl-sn-glycerol 3-phosphate + H2O [cytoplasm]. Genes: peg.3816. EC 3.1.1.4
- Phospholipase A2 (phosphatidate, n-C14:1) (periplasm) (rxn09146): tetradecenoic acid + 1-(7Z-tetradecenoyl)-sn-glycero-3-phosphate(2-) <=> 1,2-ditetradec-7-enoyl-sn-glycerol 3-phosphate + H2O [cytoplasm]. Genes: peg.3816. EC 3.1.1.4
- Phospholipase A2 (phosphatidate, n-C16:1) (periplasm) (rxn09148): hexadecenoate + 1-hexadec-9-enoyl-sn-glycerol 3-phosphate <=> 1,2-dihexadec-9-enoyl-sn-glycerol 3-phosphate + H2O [cytoplasm]. Genes: peg.3816. EC 3.1.1.4
- Phospholipase A2 (phosphatidate, n-C18:1) (periplasm) (rxn09150): octadecenoate + 1-octadec-11-enoyl-sn-glycerol 3-phosphate <=> 1,2-dioctadec-11-enoyl-sn-glycerol 3-phosphate + H2O [cytoplasm]. Genes: peg.3816. EC 3.1.1.4
- Phospholipase A2 (phosphatidylethanolamine, n-C12:0) (periplasm) (rxn09151): 1-Acyl-sn-glycero-3-phosphoethanolamine dodecanoyl + dodecanoate <=> phosphatidylethanolamine didodecanoyl + H2O [cytoplasm]. Genes: peg.3816. EC 3.1.1.4
- Phospholipase A2 (phosphatidylethanolamine, n-C14:0) (periplasm) (rxn09152): phosphatidylethanolamine ditetradecanoyl + H2O <=> tetradecanoate + 1-Acyl-sn-glycero-3-phosphoethanolamine tetradecanoyl [cytoplasm]. Genes: peg.3816. EC 3.1.1.4
- Phospholipase A2 (phosphatidylethanolamine, n-C14:1) (periplasm) (rxn09153): phosphatidylethanolamine ditetradec-7-enoyl + H2O <=> 1-Acyl-sn-glycero-3-phosphoethanolamine tetradec-7-enoyl + tetradecenoic acid [cytoplasm]. Genes: peg.3816. EC 3.1.1.4
- Phospholipase A2 (phosphatidylethanolamine, n-C16:0) (periplasm) (rxn09154): hexadecanoate + 1-Acyl-sn-glycero-3-phosphoethanolamine hexadecanoyl <=> 1,2-dihexadecanoyl-sn-glycero-3-phosphoethanolamine + H2O [cytoplasm]. Genes: peg.3816. EC 3.1.1.4
- Phospholipase A2 (phosphatidylethanolamine, n-C16:1) (periplasm) (rxn09155): 1-Acyl-sn-glycero-3-phosphoethanolamine hexadec-9-enoyl + hexadecenoate <=> phosphatidylethanolamine dihexadec-9enoyl + H2O [cytoplasm]. Genes: peg.3816. EC 3.1.1.4
- Phospholipase A2 (phosphatidylethanolamine, n-C18:0) (periplasm) (rxn09156): octadecanoate + L-2-Lysophosphatidylethanolamine <=> phosphatidylethanolamine dioctadecanoyl + H2O [cytoplasm]. Genes: peg.3816. EC 3.1.1.4
- Phospholipase A2 (phosphatidylethanolamine, n-C18:1) (periplasm) (rxn09157): phosphatidylethanolamine dioctadec-11-enoyl + H2O <=> octadecenoate + L-2-Lysophosphatidylethanolamine [cytoplasm]. Genes: peg.3816. EC 3.1.1.4
- Phospholipase A2 (phosphatidylglycerol, n-C12:0) (periplasm) (rxn09158): 1-dodecanoyl-sn-glycero-3-phospho-(1'-sn-glycerol) + dodecanoate <=> Phosphatidylglycerol didodecanoyl + H2O [cytoplasm]. Genes: peg.3816. EC 3.1.1.4
- Phospholipase A2 (phosphatidylglycerol, n-C14:0) (periplasm) (rxn09159): Phosphatidylglycerol ditetradecanoyl + H2O <=> 1-Acyl-sn-glycero-3-phosphoglycerol tetradecanoyl + tetradecanoate [cytoplasm]. Genes: peg.3816. EC 3.1.1.4
- Phospholipase A2 (phosphatidylglycerol, n-C14:1) (periplasm) (rxn09160): Phosphatidylglycerol ditetradec-7-enoyl + H2O <=> 1-Acyl-sn-glycero-3-phosphoglycerol tetradec-7-enoyl + tetradecenoic acid [cytoplasm]. Genes: peg.3816. EC 3.1.1.4
- Phospholipase A2 (phosphatidylglycerol, n-C16:0) (periplasm) (rxn09161): hexadecanoate + 1-Acyl-sn-glycero-3-phosphoglycerol hexadecanoyl <=> Phosphatidylglycerol dihexadecanoyl + H2O [cytoplasm]. Genes: peg.3816. EC 3.1.1.4
- Phospholipase A2 (phosphatidylglycerol, n-C16:1) (periplasm) (rxn09162): 1-Acyl-sn-glycero-3-phosphoglycerol hexadec-9-enoyl + hexadecenoate <=> Phosphatidylglycerol dihexadec-9-enoyl + H2O [cytoplasm]. Genes: peg.3816. EC 3.1.1.4
- Phospholipase A2 (phosphatidylglycerol, n-C18:0) (periplasm) (rxn09163): 1-Acyl-sn-glycero-3-phosphoglycerol octadecanoyl + octadecanoate <=> Phosphatidylglycerol dioctadecanoyl + H2O [cytoplasm]. Genes: peg.3816. EC 3.1.1.4
- Phospholipase A2 (phosphatidylglycerol, n-C18:1) (periplasm) (rxn09164): Phosphatidylglycerol dioctadec-11-enoyl + H2O <=> octadecenoate + 1-Acyl-sn-glycero-3-phosphoglycerol octadec-11-enoyl [cytoplasm]. Genes: peg.3816. EC 3.1.1.4
- isoheptadecanoyl-Phosphatidylglycerophosphate phosphohydrolase (rxn10265): Diisoheptadecanoylphosphatidylglycerophosphate + H2O => Diisoheptadecanoylphosphatidylglycerol + phosphate [cytoplasm]. Genes: peg.1656 or peg.405. EC 3.1.3.27
- anteisoheptadecanoyl-Phosphatidylglycerophosphate phosphohydrolase (rxn10266): Dianteisoheptadecanoylphosphatidylglycerophosphate + H2O => Dianteisoheptadecanoylphosphatidylglycerol + phosphate [cytoplasm]. Genes: peg.1656 or peg.405. EC 3.1.3.27
- isotetradecanoyl-Phosphatidylglycerophosphate phosphohydrolase (rxn10267): Diisotetradecanoylphosphatidylglycerophosphate + H2O => Diisotetradecanoylphosphatidylglycerol + phosphate [cytoplasm]. Genes: peg.1656 or peg.405. EC 3.1.3.27
- isopentadecanoyl-Phosphatidylglycerophosphate phosphohydrolase (rxn10268): Diisopentadecanoylphosphatidylglycerophosphate + H2O => Diisopentadecanoylphosphatidylglycerol + phosphate [cytoplasm]. Genes: peg.1656 or peg.405. EC 3.1.3.27
- anteisopentadecanoyl-Phosphatidylglycerophosphate phosphohydrolase (rxn10269): Dianteisopentadecanoylphosphatidylglycerophosphate + H2O => Dianteisopentadecanoylphosphatidylglycerol + phosphate [cytoplasm]. Genes: peg.1656 or peg.405. EC 3.1.3.27
- isohexadecanoyl-Phosphatidylglycerophosphate phosphohydrolase (rxn10270): Diisohexadecanoylphosphatidylglycerophosphate + H2O => Diisohexadecanoylphosphatidylglycerol + phosphate [cytoplasm]. Genes: peg.1656 or peg.405. EC 3.1.3.27
- Lysophospholipase L1 (2-acylglycerophosphotidate, n-C16:0) (periplasm) (rxn08799): hexadecanoate + sn-glycerol 3-phosphate <=> 1-hexadecanoyl-sn-glycerol 3-phosphate + H2O [cytoplasm]. Genes: peg.3820. EC 3.1.1.5
- Lysophospholipase L2 (2-acylglycerophosphoethanolamine, n-C16:0) (rxn08841): hexadecanoate + sn-glycero-3-phosphoethanolamine + H(+) <=> 2-hexadecanoyl-sn-glycero-3-phosphoethanolamine + H2O [cytoplasm]. Genes: peg.3820. EC 3.1.1.5
- Lysophospholipase L2 (2-acylglycerophosphoethanolamine, n-C18:0) (rxn08843): sn-glycero-3-phosphoethanolamine + H(+) + octadecanoate <=> 2-octadecanoyl-sn-glycero-3-phosphoethanolamine zwitterion + H2O [cytoplasm]. Genes: peg.3820. EC 3.1.1.5
- 2'-Deoxyguanosine 5'-monophosphate phosphohydrolase (rxn01445): dGMP + H2O => 2'-deoxyguanosine + phosphate [cytoplasm]. Genes: peg.34 or peg.479 or peg.3958. EC 3.1.3.5, 3.1.3.89, 3.1.3.2
- phosphatidylglycerol phosphate phosphatase (periplasm, n-C16:0) (rxn09104): Phosphatidylglycerophosphate dihexadecanoyl + H2O => Phosphatidylglycerol dihexadecanoyl + phosphate [cytoplasm]. Genes: peg.1656 or peg.405. EC 3.1.3.27
- phosphatidylglycerol phosphate phosphatase (periplasm, n-C16:1) (rxn09105): Phosphatidylglycerophosphate dihexadec-9-enoyl + H2O => Phosphatidylglycerol dihexadec-9-enoyl + phosphate [cytoplasm]. Genes: peg.1656 or peg.405. EC 3.1.3.27
- phosphatidylglycerol phosphate phosphatase (periplasm, n-C18:0) (rxn09106): Phosphatidylglycerophosphate dioctadecanoyl + H2O => Phosphatidylglycerol dioctadecanoyl + phosphate [cytoplasm]. Genes: peg.1656 or peg.405. EC 3.1.3.27
- Phospholipase A1 (phosphatidate, n-C16:0) (periplasm) (rxn09126): hexadecanoate + 2-hexadecanoyl-sn-glycerol 3-phosphate <=> 1,2-dihexadecanoyl-sn-glycerol 3-phosphate + H2O [cytoplasm]. Genes: peg.3816. EC 3.1.1.32
- Phospholipase A1 (phosphatidate, n-C18:0) (periplasm) (rxn09128): octadecanoate + 2-octadecanoyl-sn-glycerol 3-phosphate <=> 1,2-dioctadecanoyl-sn-glycerol 3-phosphate + H2O [cytoplasm]. Genes: peg.3816. EC 3.1.1.32
- Phospholipase A1 (phosphatidylethanolamine, n-C18:0) (periplasm) (rxn09135): octadecanoate + 2-octadecanoyl-sn-glycero-3-phosphoethanolamine zwitterion <=> phosphatidylethanolamine dioctadecanoyl + H2O [cytoplasm]. Genes: peg.3816. EC 3.1.1.32
- Phospholipase A2 (phosphatidate, n-C16:0) (periplasm) (rxn09147): hexadecanoate + 1-hexadecanoyl-sn-glycerol 3-phosphate <=> 1,2-dihexadecanoyl-sn-glycerol 3-phosphate + H2O [cytoplasm]. Genes: peg.3816. EC 3.1.1.4
- Phospholipase A2 (phosphatidate, n-C18:0) (periplasm) (rxn09149): octadecanoate + 1-octadecanoyl-sn-glycero-3-phosphate <=> 1,2-dioctadecanoyl-sn-glycerol 3-phosphate + H2O [cytoplasm]. Genes: peg.3816. EC 3.1.1.4
- 3-Deoxy-D-manno-octulosonate-8-phosphate 8-phosphohydrolase (rxn02404): 3-deoxy-alpha-D-manno-2-octulosonate-8-phosphate + H2O => 3-deoxy-D-manno-octulosonate + phosphate [cytoplasm]. Genes: peg.3202. EC 3.1.3.45
- 2',3'-Cyclic GMP 3'-nucleotidohydrolase (rxn03483): 2',3'-cyclophospho-GMP + H2O => H(+) + 3'-GMP [cytoplasm]. Genes: peg.4237. EC 3.1.4.16
- [Acyl-carrier-protein] 4'-pantetheine-phosphohydrolase (rxn06022): Apoprotein [acyl carrier protein] + (R)-4'-phosphopantetheine <=> ACP + H2O [cytoplasm]. Genes: peg.389. EC 3.1.4.14
- Guanosine 5'-monophosphate phosphohydrolase (rxn00913): GMP + H2O => guanosine + phosphate [cytoplasm]. Genes: peg.34 or peg.479 or peg.3958. EC 3.1.3.5, 3.1.3.2
- Nicotinamide ribonucleotide phosphohydrolase (rxn01670): beta-nicotinamide D-ribonucleotide + H2O => beta-nicotinamide D-riboside + phosphate [cytoplasm]. Genes: peg.34 or peg.479 or peg.3958 or peg.4087. EC 3.1.3.5
- Nicotinate D-ribonucleotide phosphohydrolase (rxn02400): nicotinate beta-D-ribonucleotide + H2O => beta-D-ribosylnicotinate + phosphate [cytoplasm]. Genes: peg.34 or peg.479 or peg.3958. EC 3.1.3.5
- Xanthosine 5'-phosphate phosphohydrolase (rxn01961): XMP + H2O => xanthosine + phosphate [cytoplasm]. Genes: peg.34 or peg.479 or peg.3958. EC 3.1.3.5
- Inosine 5'-monophosphate phosphohydrolase (rxn00831): IMP + H2O => inosine + phosphate [cytoplasm]. Genes: peg.34 or peg.479 or peg.3958. EC 3.1.3.5, 3.1.3.99
- Uridine 5'-monophosphate phosphohydrolase (rxn00708): UMP + H2O => uridine + phosphate [cytoplasm]. Genes: peg.34 or peg.479 or peg.3958. EC 3.1.3.5, 3.1.3.2, 3.1.3.91
- Adenosine 5'-monophosphate phosphohydrolase (rxn00132): AMP + H2O => adenosine + phosphate [cytoplasm]. Genes: peg.34 or peg.479 or peg.3958. EC 3.1.3.5, 3.1.3.2
- 6-Phospho-D-glucono-1,5-lactone lactonohydrolase (rxn01476): 6-phospho-D-glucono-1,5-lactone + H2O <=> 6-phospho-D-gluconate + H(+) [cytoplasm]. Genes: peg.752. EC 3.1.1.31
- guanosine-3',5'-bis(diphosphate) 3'-diphosphohydrolase (rxn00242): guanosine 3',5'-bis(diphosphate) + H2O => GDP + diphosphate + H(+) [cytoplasm]. Genes: peg.3618. EC 3.1.7.2
- 2',3'-Cyclic AMP 3'-nucleotidohydrolase (rxn02521): 2',3'-cyclophospho-AMP + H2O => 3'-AMP + H(+) [cytoplasm]. Genes: peg.4237. EC 3.1.4.16
- 2',3'-Cyclic UMP 3'-nucleotidohydrolase (rxn02522): 2',3'-cyclophospho-UMP + H2O => 3'-UMP + H(+) [cytoplasm]. Genes: peg.4237. EC 3.1.4.16
- Adenosine 3',5'-bisphosphate 3'-phosphohydrolase (rxn00137): adenosine 3',5'-bisphosphate + H2O => AMP + phosphate [cytoplasm]. Genes: peg.4238. EC 3.1.3.7
- (R)-S-Lactoylglutathione hydrolase (rxn01274): (R)-S-lactoylglutathione + H2O => (R)-lactate + H(+) + glutathione [cytoplasm]. Genes: peg.252. EC 3.1.2.6
- sn-Glycero-3-phosphocholine glycerophosphohydrolase (rxn00758): sn-glycerol 3-phosphate + H(+) + choline <=> sn-glycerol 3-phosphocholine + H2O [cytoplasm]. Genes: peg.2205 or peg.3430. EC 3.1.4.46, 3.1.4.2
- Glycerophosphodiester phosphodiesterase (rxn08669): sn-glycero-3-phospho-(1'-rac-glycerol) + H2O <=> sn-glycerol 3-phosphate + H(+) + glycerol [cytoplasm]. Genes: peg.2205 or peg.3430. EC 3.1.4.46
- D-glycero-beta-D-manno-heptose 1,7-bisphosphate 7-phosphohydrolase (rxn03919): D-glycero-beta-D-manno-heptose 1,7-bisphosphate + H2O => D-glycero-beta-D-manno-heptose 1-phosphate + phosphate [cytoplasm]. Genes: peg.245. EC 3.1.3.82
- 1D-myo-Inositol 1-phosphate phosphohydrolase (rxn00881): 1D-myo-inositol 1-phosphate + H2O => myo-inositol + phosphate [cytoplasm]. Genes: peg.2460. EC 3.1.3.25
- 1D-myo-Inositol 4-phosphate phosphohydrolase (rxn00882): 1D-myo-inositol 4-phosphate + H2O => myo-inositol + phosphate [cytoplasm]. Genes: peg.2460. EC 3.1.3.25
- 1D-myo-Inositol 3-phosphate phosphohydrolase (rxn00883): 1D-myo-inositol 3-phosphate + H2O => myo-inositol + phosphate [cytoplasm]. Genes: peg.2460. EC 3.1.3.25
- sn-Glycero-3-phosphoethanolamine glycerophosphohydrolase (rxn01073): sn-glycero-3-phosphoethanolamine + H2O <=> sn-glycerol 3-phosphate + H(+) + ethanolamine [cytoplasm]. Genes: peg.2205 or peg.3430. EC 3.1.4.2, 3.1.4.46
- Trehalose-6-phosphate phosphohydrolase (rxn02004): alpha,alpha-trehalose 6-phosphate + H2O => alpha,alpha-trehalose + phosphate [cytoplasm]. Genes: peg.1868. EC 3.1.3.12
- D-Fructose-1,6-bisphosphate 1-phosphohydrolase (rxn00549): beta-D-fructose 1,6-bisphosphate + H2O => beta-D-fructose 6-phosphate + phosphate [cytoplasm]. Genes: peg.4249 or peg.3939. EC 3.1.3.11
- R07677 (rxn07492): L-Ascorbate 6-phosphate + H2O => 3-dehydro-L-gulonate 6-phosphate + H(+) [cytoplasm]. Genes: peg.4216. EC 3.1.1.-
- 2-Amino-4-hydroxy-6-(erythro-1,2,3-trihydroxypropyl) dihydropteridine triphosphate phosphohydrolase (alkaline optimum) (rxn03167): 7,8-Dihydroneopterin 3'-triphosphate + 3 H2O => Dihydroneopterin + 3 H(+) + 3 phosphate [cytoplasm]. EC 3.1.3.1
- D-Glucose-1-phosphate phosphohydrolase (rxn00221): alpha-D-glucose 1-phosphate + H2O => D-glucose + phosphate [cytoplasm]. Genes: peg.1083. EC 3.1.3.10
- O-phospho-L-serine phosphohydrolase (rxn00420): O-phospho-L-serine + H2O => L-serine + phosphate [cytoplasm]. Genes: peg.2122 or peg.4403. EC 3.1.3.3
- Cytidine-5'-monophosphate phosphohydrolase (rxn00363): CMP + H2O => cytidine + phosphate [cytoplasm]. Genes: peg.34 or peg.479 or peg.3958. EC 3.1.3.5, 3.1.3.91, 3.1.3.2
- R07280 (rxn05039): 5-Amino-6--5-phosphoribitylaminouracil + H2O => 4--1-D-Ribitylamino-5-aminouracil + phosphate [cytoplasm]. EC 3.1.3.104
- Choline sulfate sulfohydrolase (rxn00756): choline sulfate + H2O => H(+) + sulfate + choline [cytoplasm]. Genes: peg.83. EC 3.1.6.6
- 2',3'-Cyclic CMP 3'-nucleotidohydrolase (rxn02762): 2',3'-cyclophospho-CMP + H2O => H(+) + 3'-CMP [cytoplasm]. Genes: peg.4237. EC 3.1.4.16
